Fatty acid beta-oxidation in Stieleria marina

Class: Lipid metabolism. Proteins placed by automatic annotation (unreviewed entries).

Member: 3-hydroxyacyl-CoA dehydrogenase (EC 1.1.1.35). Genes: fadJ (K239x_45570, A0A517NZI0)
  a (3S)-3-hydroxyacyl-CoA + NAD(+) = a 3-oxoacyl-CoA + NADH + H(+) [RHEA:22432]
